L-homocysteine biosynthesis in Streptomyces spongiae

Class: Amino-acid biosynthesis. Proteins placed by automatic annotation (unreviewed entries).

Sub-pathway: L-homocysteine from S-adenosyl-L-homocysteine
Step 1 of 1: adenosylhomocysteinase (EC 3.13.2.1). Genes: ahcY (FNH08_44000, A0A5N8XWY3)
  S-adenosyl-L-homocysteine + H2O = L-homocysteine + adenosine [RHEA:21708]
